Mild drought

Organism: Ficus carica
Source: Plant Reactome R-FCR-9928970

Inferred computationally, by protein orthology, from the curated rice pathway; names of forms and residue numbers follow that pathway's proteins.

Part of: Flowering under drought stress
Sub-pathways:
- Drought escape (DE) via ABA-dependent pathway
- Drought escape (DE) via ABA-independent pathway

Members (sub-pathways included) (7): FCD_00000642, FCD_00003870, FCD_00013478, FCD_00014313, FCD_00014866, FCD_00017531, FCD_00037244